Pyrimidine metabolism in Homo sapiens (part 1 of 2)
Subsystem of ecHumanGEM_batch (ecModels, model), a genome-scale metabolic model of Homo sapiens. It holds 398 reactions and 76 genes.

- cytosine + H2O => NH3 + uracil in the cytosol. HMR_8637, no gene assigned.
- PRPP + uracil => PPi + UMP in the cytosol. HMR_4343 (EC 2.4.2.9), encoded by UPRT.
- H2O + UMP => pmet_HMR_3970 in the cytosol. (arm), encoded by NT5C2 or NT5C1A or NT5C3A or NT5C or NT5E or NT5C3B or NT5C1B or NT5M or NT5C1B-RDH14.
- 9.6117e-07 prot_P49902 + pmet_HMR_3970 => Pi + uridine in the cytosol. (No1), encoded by NT5C2.
- ITP + uridine => pmet_HMR_3969 in the cytosol. (arm), encoded by UCK1 or UCK2.
- 8.6806e-05 prot_Q9HA47 + pmet_HMR_3969 => H+ + IDP + UMP in the cytosol. (No1), encoded by UCK1.
- ATP + UMP + 3.1584e-07 prot_P30085 => ADP + UDP in the cytosol. (reversible) (No1), encoded by CMPK1.
- 8.6806e-05 prot_Q9BZX2 + pmet_HMR_3969 => H+ + IDP + UMP in the cytosol. (No2), encoded by UCK2.
- Pi + uridine => pmet_HMR_4579 in the cytosol. (arm), encoded by UPP2 or UPP1.
- pmet_HMR_4579 + 2.5253e-06 prot_O95045 => ribose-1-phosphate + uracil in the cytosol. (No1), encoded by UPP2.
- ribose-1-phosphate + uracil => pmet_HMR_4579_REV in the cytosol. (reversible) (arm), encoded by UPP2 or UPP1.
- 2.5253e-06 prot_O95045 + pmet_HMR_4579_REV => Pi + uridine in the cytosol. (reversible) (No1), encoded by UPP2.
- ATP + uridine => pmet_HMR_5299 in the cytosol. (arm), encoded by UCK1 or UCK2 or UCKL1.
- 8.6806e-05 prot_Q9HA47 + pmet_HMR_5299 => ADP + H+ + UMP in the cytosol. (No1), encoded by UCK1.
- 8.6806e-05 prot_Q9BZX2 + pmet_HMR_5299 => ADP + H+ + UMP in the cytosol. (No2), encoded by UCK2.
- 8.6806e-05 prot_Q9NWZ5 + pmet_HMR_5299 => ADP + H+ + UMP in the cytosol. (No3), encoded by UCKL1.
- dUTP + uridine => pmet_HMR_5352 in the cytosol. (arm), encoded by UCK1 or UCK2 or UCKL1.
- 8.6806e-05 prot_Q9HA47 + pmet_HMR_5352 => dUDP + H+ + UMP in the cytosol. (No1), encoded by UCK1.
- ATP + dUDP => pmet_HMR_4673_REV in the cytosol. (reversible) (arm), encoded by NME1-NME2 or NME3 or NME4 or NME5 or NME7 or NME6 or NME1 or NME2.
- 3.1584e-07 prot_Q13232 + pmet_HMR_4673_REV => ADP + dUTP in the cytosol. (reversible) (No1), encoded by NME3.
- dUTP + H2O => dUMP + H+ + PPi in the cytosol. DUTP Diphosphatase (EC 3.6.1.-, 3.6.1.23, 3.6.1.9), no gene assigned.
- dUMP + H2O => pmet_HMR_4642 in the cytosol. (arm), encoded by NT5C or NT5M.
- 2.8607e-07 prot_Q8TCD5 + pmet_HMR_4642 => deoxyuridine + Pi in the cytosol. (No1), encoded by NT5C.
- deoxyuridine + dGTP + 9.8503e-07 prot_P04183 => dGDP + dUMP + H+ in the cytosol. (No1), encoded by TK1.
- 5,10-methylene-THF + dUMP + 5.787e-06 prot_P04818 => dihydrofolate + dTMP in the cytosol. (No1), encoded by TYMS.
- dihydrofolate + dTMP + 5.787e-06 prot_P04818 => 5,10-methylene-THF + dUMP in the cytosol. (reversible) (No1), encoded by TYMS.
- dTMP + H2O => pmet_HMR_4056 in the cytosol. (arm), encoded by ACP3 or NT5C2 or NT5C1A or NT5C3A or NT5C or NT5E or NT5C3B or RBAK or NT5C1B or NT5M or NT5C1B-RDH14.
- 9.6117e-07 prot_P15309 + pmet_HMR_4056 => Pi + thymidine in the cytosol. (No1), encoded by ACP3.
- Pi + thymidine => pmet_HMR_4485_REV in the cytosol. (reversible) (arm), encoded by TYMP or PNP.
- 3.3875e-05 prot_P19971 + pmet_HMR_4485_REV => 2-deoxy-D-ribose-1-phosphate + thymine in the cytosol. (reversible) (No1), encoded by TYMP.
- 2-deoxy-D-ribose-1-phosphate + H2O => deoxyribose + Pi in the cytosol. HMR_8072, no gene assigned.
- 2-deoxy-D-ribose-1-phosphate + thymine => pmet_HMR_4485 in the cytosol. (arm), encoded by TYMP or PNP.
- 3.3875e-05 prot_P19971 + pmet_HMR_4485 => Pi + thymidine in the cytosol. (No1), encoded by TYMP.
- 2.5253e-06 prot_P00491 + pmet_HMR_4485 => Pi + thymidine in the cytosol. (No2), encoded by PNP.
- H+ + NADH + thymine + 0.00017361 prot_Q12882 => dihydrothymine + NAD+ in the cytosol. (No1), encoded by DPYD.
- dihydrothymine + H2O + 6.1728e-07 prot_Q14117 => 3-ureidoisobutyrate + H+ in the cytosol. (No1), encoded by DPYS.
- 3-ureidoisobutyrate + H+ + H2O + 0.00046296 prot_Q9UBR1 => CO2 + D-3-amino-isobutanoate + NH3 in the cytosol. (No1), encoded by UPB1.
- 3-ureidoisobutyrate + 2 H+ + H2O + 0.00046296 prot_Q9UBR1 => CO2 + D-3-amino-isobutanoate + NH4+ in the cytosol. Beta-Ureidopropionase (D-3-Amino-Isobutanoate Forming) (No1), encoded by UPB1.
- H+ + NADPH + thymine + 0.00017361 prot_Q12882 => dihydrothymine + NADP+ in the cytosol. (No1), encoded by DPYD.
- 2.5253e-06 prot_P00491 + pmet_HMR_4485_REV => 2-deoxy-D-ribose-1-phosphate + thymine in the cytosol. (reversible) (No2), encoded by PNP.
- 9.6117e-07 prot_P49902 + pmet_HMR_4056 => Pi + thymidine in the cytosol. (No2), encoded by NT5C2.
- 9.6117e-07 prot_Q9BXI3 + pmet_HMR_4056 => Pi + thymidine in the cytosol. (No3), encoded by NT5C1A.
- 9.6117e-07 prot_Q9H0P0 + pmet_HMR_4056 => Pi + thymidine in the cytosol. (No4), encoded by NT5C3A.
- 2.8607e-07 prot_Q8TCD5 + pmet_HMR_4056 => Pi + thymidine in the cytosol. (No5), encoded by NT5C.
- 9.6117e-07 prot_P21589 + pmet_HMR_4056 => Pi + thymidine in the cytosol. (No6), encoded by NT5E.
- 9.6117e-07 prot_Q969T7 + pmet_HMR_4056 => Pi + thymidine in the cytosol. (No7), encoded by NT5C3B.
- 2.8607e-07 prot_Q9NYW8 + pmet_HMR_4056 => Pi + thymidine in the cytosol. (No8), encoded by RBAK.
- 9.6117e-07 prot_Q96P26 + pmet_HMR_4056 => Pi + thymidine in the cytosol. (No9), encoded by NT5C1B.
- 2.8607e-07 prot_Q9NPB1 + pmet_HMR_4056 => Pi + thymidine in the cytosol. (No10), encoded by NT5M.
- ATP + dTMP + 9.2593e-05 prot_P23919 => ADP + dTDP in the cytosol. (reversible) (No1), encoded by DTYMK.
- ADP + dTDP + 5.787e-05 prot_P23919 => ATP + dTMP in the cytosol. (No1), encoded by DTYMK.
- dTDP + H+ + PEP => pmet_HMR_6627 in the cytosol. (arm), encoded by PKM or PKLR.
- 2.3501e-07 prot_P14618 + pmet_HMR_6627 => dTTP + pyruvate in the cytosol. (No1), encoded by PKM.
- dADP + dTTP => pmet_HMR_6614 in the cytosol. (arm), encoded by NME1-NME2 or NME3 or NME4 or NME5 or NME7 or NME6 or NME1 or NME2.
- 3.1584e-07 prot_Q13232 + pmet_HMR_6614 => dATP + dTDP in the cytosol. (No1), encoded by NME3.
- dATP + dTDP => pmet_HMR_6614_REV in the cytosol. (reversible) (arm), encoded by NME1-NME2 or NME3 or NME4 or NME5 or NME7 or NME6 or NME1 or NME2.
- 3.1584e-07 prot_Q13232 + pmet_HMR_6614_REV => dADP + dTTP in the cytosol. (reversible) (No1), encoded by NME3.
- ADP + dTTP => pmet_HMR_4635 in the cytosol. (arm), encoded by NME1-NME2 or NME3 or NME4 or NME5 or NME7 or NME6 or NME1 or NME2.
- 3.5476e-07 prot_Q13232 + pmet_HMR_4635 => ATP + dTDP in the cytosol. (No1), encoded by NME3.
- ATP + dTDP => pmet_HMR_4635_REV in the cytosol. (reversible) (arm), encoded by NME1-NME2 or NME3 or NME4 or NME5 or NME7 or NME6 or NME1 or NME2.
- 3.1584e-07 prot_Q13232 + pmet_HMR_4635_REV => ADP + dTTP in the cytosol. (reversible) (No1), encoded by NME3.
- dTTP + pyruvate => pmet_HMR_6627_REV in the cytosol. (reversible) (arm), encoded by PKM or PKLR.
- 2.3501e-07 prot_P14618 + pmet_HMR_6627_REV => dTDP + H+ + PEP in the cytosol. (reversible) (No1), encoded by PKM.
- H+ + PEP + UDP => pmet_HMR_4210 in the cytosol. (arm), encoded by PKM or PKLR.
- 2.3501e-07 prot_P14618 + pmet_HMR_4210 => pyruvate + UTP in the cytosol. (No1), encoded by PKM.
- ADP + UTP => pmet_HMR_4006 in the cytosol. (arm), encoded by NME1-NME2 or NME3 or NME4 or NME5 or NME7 or NME6 or NME1 or NME2.
- 3.5476e-07 prot_Q13232 + pmet_HMR_4006 => ATP + UDP in the cytosol. (No1), encoded by NME3.
- 3.5476e-07 prot_O00746 + pmet_HMR_4006 => ATP + UDP in the cytosol. (No2), encoded by NME4.
- 1.055e-07 prot_P56597 + pmet_HMR_4006 => ATP + UDP in the cytosol. (No3), encoded by NME5.
- 3.5476e-07 prot_Q9Y5B8 + pmet_HMR_4006 => ATP + UDP in the cytosol. (No4), encoded by NME7.
- 3.5476e-07 prot_O75414 + pmet_HMR_4006 => ATP + UDP in the cytosol. (No5), encoded by NME6.
- 3.5476e-07 prot_P15531 + pmet_HMR_4006 => ATP + UDP in the cytosol. (No6), encoded by NME1.
- 1.055e-07 prot_P22392 + pmet_HMR_4006 => ATP + UDP in the cytosol. (No7), encoded by NME2.
- ATP + NH3 + UTP => pmet_HMR_4032 in the cytosol. (arm), encoded by CTPS2 or CTPS1.
- pmet_HMR_4032 + 4.8478e-05 prot_Q9NRF8 => ADP + CTP + H+ + Pi in the cytosol. (No1), encoded by CTPS2.
- ADP + CTP => pmet_HMR_4028 in the cytosol. (arm), encoded by NME1-NME2 or NME3 or NME4 or NME5 or NME7 or NME6 or NME1 or NME2.
- 3.5476e-07 prot_Q13232 + pmet_HMR_4028 => ATP + CDP in the cytosol. (No1), encoded by NME3.
- ATP + CDP => pmet_HMR_4028_REV in the cytosol. (reversible) (arm), encoded by NME1-NME2 or NME3 or NME4 or NME5 or NME7 or NME6 or NME1 or NME2.
- 3.1584e-07 prot_Q13232 + pmet_HMR_4028_REV => ADP + CTP in the cytosol. (reversible) (No1), encoded by NME3.
- 3.1584e-07 prot_O00746 + pmet_HMR_4028_REV => ADP + CTP in the cytosol. (reversible) (No2), encoded by NME4.
- 3.1584e-07 prot_P56597 + pmet_HMR_4028_REV => ADP + CTP in the cytosol. (reversible) (No3), encoded by NME5.
- 3.1584e-07 prot_Q9Y5B8 + pmet_HMR_4028_REV => ADP + CTP in the cytosol. (reversible) (No4), encoded by NME7.
- 3.1584e-07 prot_O75414 + pmet_HMR_4028_REV => ADP + CTP in the cytosol. (reversible) (No5), encoded by NME6.
- 3.1584e-07 prot_P15531 + pmet_HMR_4028_REV => ADP + CTP in the cytosol. (reversible) (No6), encoded by NME1.
- 3.1584e-07 prot_P22392 + pmet_HMR_4028_REV => ADP + CTP in the cytosol. (reversible) (No7), encoded by NME2.
- 3.5476e-07 prot_O00746 + pmet_HMR_4028 => ATP + CDP in the cytosol. (No2), encoded by NME4.
- 1.055e-07 prot_P56597 + pmet_HMR_4028 => ATP + CDP in the cytosol. (No3), encoded by NME5.
- 3.5476e-07 prot_Q9Y5B8 + pmet_HMR_4028 => ATP + CDP in the cytosol. (No4), encoded by NME7.
- 3.5476e-07 prot_O75414 + pmet_HMR_4028 => ATP + CDP in the cytosol. (No5), encoded by NME6.
- 3.5476e-07 prot_P15531 + pmet_HMR_4028 => ATP + CDP in the cytosol. (No6), encoded by NME1.
- 1.055e-07 prot_P22392 + pmet_HMR_4028 => ATP + CDP in the cytosol. (No7), encoded by NME2.
- pmet_HMR_4032 + 4.8478e-05 prot_P17812 => ADP + CTP + H+ + Pi in the cytosol. (No2), encoded by CTPS1.
- ATP + glutamine + H2O + UTP => pmet_HMR_4194 in the cytosol. (arm), encoded by CTPS2 or CTPS1.
- 1.7361e-05 prot_Q9NRF8 + pmet_HMR_4194 => ADP + CTP + glutamate + 2 H+ + Pi in the cytosol. (No1), encoded by CTPS2.
- 1.7361e-05 prot_P17812 + pmet_HMR_4194 => ADP + CTP + glutamate + 2 H+ + Pi in the cytosol. (No2), encoded by CTPS1.
- 2.3501e-07 prot_P30613 + pmet_HMR_4210 => pyruvate + UTP in the cytosol. (No2), encoded by PKLR.
- 2.3501e-07 prot_P30613 + pmet_HMR_6627_REV => dTDP + H+ + PEP in the cytosol. (reversible) (No2), encoded by PKLR.
- 3.1584e-07 prot_O00746 + pmet_HMR_4635_REV => ADP + dTTP in the cytosol. (reversible) (No2), encoded by NME4.
- 3.1584e-07 prot_P56597 + pmet_HMR_4635_REV => ADP + dTTP in the cytosol. (reversible) (No3), encoded by NME5.
- 3.1584e-07 prot_Q9Y5B8 + pmet_HMR_4635_REV => ADP + dTTP in the cytosol. (reversible) (No4), encoded by NME7.
- 3.1584e-07 prot_O75414 + pmet_HMR_4635_REV => ADP + dTTP in the cytosol. (reversible) (No5), encoded by NME6.
- 3.1584e-07 prot_P15531 + pmet_HMR_4635_REV => ADP + dTTP in the cytosol. (reversible) (No6), encoded by NME1.
- 3.1584e-07 prot_P22392 + pmet_HMR_4635_REV => ADP + dTTP in the cytosol. (reversible) (No7), encoded by NME2.
- 3.5476e-07 prot_O00746 + pmet_HMR_4635 => ATP + dTDP in the cytosol. (No2), encoded by NME4.
- 1.055e-07 prot_P56597 + pmet_HMR_4635 => ATP + dTDP in the cytosol. (No3), encoded by NME5.
- 3.5476e-07 prot_Q9Y5B8 + pmet_HMR_4635 => ATP + dTDP in the cytosol. (No4), encoded by NME7.
- 3.5476e-07 prot_O75414 + pmet_HMR_4635 => ATP + dTDP in the cytosol. (No5), encoded by NME6.
- 3.5476e-07 prot_P15531 + pmet_HMR_4635 => ATP + dTDP in the cytosol. (No6), encoded by NME1.
- 1.055e-07 prot_P22392 + pmet_HMR_4635 => ATP + dTDP in the cytosol. (No7), encoded by NME2.
- 3.1584e-07 prot_O00746 + pmet_HMR_6614_REV => dADP + dTTP in the cytosol. (reversible) (No2), encoded by NME4.
- 3.1584e-07 prot_P56597 + pmet_HMR_6614_REV => dADP + dTTP in the cytosol. (reversible) (No3), encoded by NME5.
- 3.1584e-07 prot_Q9Y5B8 + pmet_HMR_6614_REV => dADP + dTTP in the cytosol. (reversible) (No4), encoded by NME7.
- 3.1584e-07 prot_O75414 + pmet_HMR_6614_REV => dADP + dTTP in the cytosol. (reversible) (No5), encoded by NME6.
- 3.1584e-07 prot_P15531 + pmet_HMR_6614_REV => dADP + dTTP in the cytosol. (reversible) (No6), encoded by NME1.
- 3.1584e-07 prot_P22392 + pmet_HMR_6614_REV => dADP + dTTP in the cytosol. (reversible) (No7), encoded by NME2.
- 3.1584e-07 prot_O00746 + pmet_HMR_6614 => dATP + dTDP in the cytosol. (No2), encoded by NME4.
- 1.055e-07 prot_P56597 + pmet_HMR_6614 => dATP + dTDP in the cytosol. (No3), encoded by NME5.
- 3.1584e-07 prot_Q9Y5B8 + pmet_HMR_6614 => dATP + dTDP in the cytosol. (No4), encoded by NME7.
- 3.1584e-07 prot_O75414 + pmet_HMR_6614 => dATP + dTDP in the cytosol. (No5), encoded by NME6.
- 3.1584e-07 prot_P15531 + pmet_HMR_6614 => dATP + dTDP in the cytosol. (No6), encoded by NME1.
- 1.055e-07 prot_P22392 + pmet_HMR_6614 => dATP + dTDP in the cytosol. (No7), encoded by NME2.
- 2.3501e-07 prot_P30613 + pmet_HMR_6627 => dTTP + pyruvate in the cytosol. (No2), encoded by PKLR.
- 2.8607e-07 prot_Q9NPB1 + pmet_HMR_4642 => deoxyuridine + Pi in the cytosol. (No2), encoded by NT5M.
- ADP + dUTP => pmet_HMR_4673 in the cytosol. (arm), encoded by NME1-NME2 or NME3 or NME4 or NME5 or NME7 or NME6 or NME1 or NME2.
- 3.5476e-07 prot_Q13232 + pmet_HMR_4673 => ATP + dUDP in the cytosol. (No1), encoded by NME3.
- 3.5476e-07 prot_O00746 + pmet_HMR_4673 => ATP + dUDP in the cytosol. (No2), encoded by NME4.
- 1.055e-07 prot_P56597 + pmet_HMR_4673 => ATP + dUDP in the cytosol. (No3), encoded by NME5.
- 3.5476e-07 prot_Q9Y5B8 + pmet_HMR_4673 => ATP + dUDP in the cytosol. (No4), encoded by NME7.
- 3.5476e-07 prot_O75414 + pmet_HMR_4673 => ATP + dUDP in the cytosol. (No5), encoded by NME6.
- 3.5476e-07 prot_P15531 + pmet_HMR_4673 => ATP + dUDP in the cytosol. (No6), encoded by NME1.
- 1.055e-07 prot_P22392 + pmet_HMR_4673 => ATP + dUDP in the cytosol. (No7), encoded by NME2.
- cytidine + dUTP => pmet_HMR_4676 in the cytosol. (arm), encoded by UCK1 or UCK2 or UCKL1.
- 8.6806e-05 prot_Q9HA47 + pmet_HMR_4676 => CMP + dUDP + H+ in the cytosol. (No1), encoded by UCK1.
- 8.6806e-05 prot_Q9BZX2 + pmet_HMR_4676 => CMP + dUDP + H+ in the cytosol. (No2), encoded by UCK2.
- 8.6806e-05 prot_Q9NWZ5 + pmet_HMR_4676 => CMP + dUDP + H+ in the cytosol. (No3), encoded by UCKL1.
- 3.1584e-07 prot_O00746 + pmet_HMR_4673_REV => ADP + dUTP in the cytosol. (reversible) (No2), encoded by NME4.
- 3.1584e-07 prot_P56597 + pmet_HMR_4673_REV => ADP + dUTP in the cytosol. (reversible) (No3), encoded by NME5.
- 3.1584e-07 prot_Q9Y5B8 + pmet_HMR_4673_REV => ADP + dUTP in the cytosol. (reversible) (No4), encoded by NME7.
- 3.1584e-07 prot_O75414 + pmet_HMR_4673_REV => ADP + dUTP in the cytosol. (reversible) (No5), encoded by NME6.
- 3.1584e-07 prot_P15531 + pmet_HMR_4673_REV => ADP + dUTP in the cytosol. (reversible) (No6), encoded by NME1.
- 3.1584e-07 prot_P22392 + pmet_HMR_4673_REV => ADP + dUTP in the cytosol. (reversible) (No7), encoded by NME2.
- 8.6806e-05 prot_Q9BZX2 + pmet_HMR_5352 => dUDP + H+ + UMP in the cytosol. (No2), encoded by UCK2.
- 8.6806e-05 prot_Q9NWZ5 + pmet_HMR_5352 => dUDP + H+ + UMP in the cytosol. (No3), encoded by UCKL1.
- 2.5253e-06 prot_Q16831 + pmet_HMR_4579_REV => Pi + uridine in the cytosol. (reversible) (No2), encoded by UPP1.
- ribose-5-phosphate + uracil => H2O + pseudouridine-5-phosphate in the cytosol. (reversible) (EC 4.2.1.70), encoded by RPUSD4.
- H2O + pseudouridine-5-phosphate => ribose-5-phosphate + uracil in the cytosol. HMR_7744 (EC 4.2.1.70), encoded by RPUSD4.
- H+ + NADPH + uracil + 0.00017361 prot_Q12882 => 5,6-Dihydrouracil + NADP+ in the cytosol. (reversible) (No1), encoded by DPYD.
- 5,6-Dihydrouracil + NADP+ + 0.00017361 prot_Q12882 => H+ + NADPH + uracil in the cytosol. (No1), encoded by DPYD.
- 5,6-Dihydrouracil + H2O => pmet_HMR_4346 in the cytosol. (arm), encoded by DPYSL2 or DPYSL3 or DPYS.
- pmet_HMR_4346 + 6.1728e-07 prot_Q16555 => 3-ureidopropionate + H+ in the cytosol. (No1), encoded by DPYSL2.
- pmet_HMR_4346 + 6.1728e-07 prot_Q14195 => 3-ureidopropionate + H+ in the cytosol. (No2), encoded by DPYSL3.
- pmet_HMR_4346 + 6.1728e-07 prot_Q14117 => 3-ureidopropionate + H+ in the cytosol. (No3), encoded by DPYS.
- pmet_HMR_4579 + 2.5253e-06 prot_Q16831 => ribose-1-phosphate + uracil in the cytosol. (No2), encoded by UPP1.
- 9.6117e-07 prot_Q9BXI3 + pmet_HMR_3970 => Pi + uridine in the cytosol. (No2), encoded by NT5C1A.
- 9.6117e-07 prot_Q9H0P0 + pmet_HMR_3970 => Pi + uridine in the cytosol. (No3), encoded by NT5C3A.
- 2.8607e-07 prot_Q8TCD5 + pmet_HMR_3970 => Pi + uridine in the cytosol. (No4), encoded by NT5C.
- 9.6117e-07 prot_P21589 + pmet_HMR_3970 => Pi + uridine in the cytosol. (No5), encoded by NT5E.
- 9.6117e-07 prot_Q969T7 + pmet_HMR_3970 => Pi + uridine in the cytosol. (No6), encoded by NT5C3B.
- 9.6117e-07 prot_Q96P26 + pmet_HMR_3970 => Pi + uridine in the cytosol. (No7), encoded by NT5C1B.
- 2.8607e-07 prot_Q9NPB1 + pmet_HMR_3970 => Pi + uridine in the cytosol. (No8), encoded by NT5M.
- ATP + dUDP => pmet_HMR_4675 in the mitochondria. (arm), encoded by NME1-NME2 or NME3 or NME4 or NME5 or NME7 or NME6 or NME1 or NME2.
- 3.1584e-07 prot_Q13232 [cytosol] + pmet_HMR_4675 [mitochondria] => ADP [mitochondria] + dUTP [mitochondria]. (No1), encoded by NME3.
- dUTP + H2O + oxidized thioredoxin => thioredoxin + UTP in the mitochondria. Ribonucleoside-Diphosphate Reductase (reversible) (EC 1.17.4.1), no gene assigned.
- thioredoxin + UTP => dUTP + H2O + oxidized thioredoxin in the mitochondria. Ribonucleoside-Diphosphate Reductase (EC 1.17.4.1), no gene assigned.
- dUTP + H2O => pmet_HMR_4643 in the mitochondria. (arm), encoded by ITPA or DUT.
- 3.0292e-05 prot_Q9BY32 [cytosol] + pmet_HMR_4643 [mitochondria] => dUMP [mitochondria] + H+ [mitochondria] + PPi [mitochondria]. (No1), encoded by ITPA.
- pmet_HMR_4643 [mitochondria] + 3.0292e-05 prot_P33316 [cytosol] => dUMP [mitochondria] + H+ [mitochondria] + PPi [mitochondria]. (No2), encoded by DUT.
- dUTP + H2O + oxidized thioredoxin => pmet_HMR_6621 in the mitochondria. (arm), encoded by (RRM2B and TXN2 and RRM1 and RRM2) or (RRM2B and TXN and RRM1 and RRM2).
- 0.00095785 prot_P23921 [cytosol] + 0.00095785 prot_P31350 [cytosol] + 0.00095785 prot_Q7LG56 [cytosol] + 0.00095785 prot_Q99757 [cytosol] + pmet_HMR_6621 [mitochondria] => thioredoxin [mitochondria] + UTP [mitochondria]. (No1), encoded by RRM2B and TXN2 and RRM1 and RRM2.
- thioredoxin + UTP => pmet_HMR_6621_REV in the mitochondria. (reversible) (arm), encoded by (RRM2B and TXN2 and RRM1 and RRM2) or (RRM2B and TXN and RRM1 and RRM2).
- 0.00095785 prot_P23921 [cytosol] + 0.00095785 prot_P31350 [cytosol] + 0.00095785 prot_Q7LG56 [cytosol] + 0.00095785 prot_Q99757 [cytosol] + pmet_HMR_6621_REV [mitochondria] => dUTP [mitochondria] + H2O [mitochondria] + oxidized thioredoxin [mitochondria]. (reversible) (No1), encoded by RRM2B and TXN2 and RRM1 and RRM2.
- 0.00095785 prot_P23921 [cytosol] + 0.00095785 prot_P31350 [cytosol] + 0.00095785 prot_Q7LG56 [cytosol] + 0.00095785 prot_P10599 [cytosol] + pmet_HMR_6621_REV [mitochondria] => dUTP [mitochondria] + H2O [mitochondria] + oxidized thioredoxin [mitochondria]. (reversible) (No2), encoded by RRM2B and TXN and RRM1 and RRM2.
- 0.00095785 prot_P23921 [cytosol] + 0.00095785 prot_P31350 [cytosol] + 0.00095785 prot_Q7LG56 [cytosol] + 0.00095785 prot_P10599 [cytosol] + pmet_HMR_6621 [mitochondria] => thioredoxin [mitochondria] + UTP [mitochondria]. (No2), encoded by RRM2B and TXN and RRM1 and RRM2.
- 3.1584e-07 prot_O00746 [cytosol] + pmet_HMR_4675 [mitochondria] => ADP [mitochondria] + dUTP [mitochondria]. (No2), encoded by NME4.
- 3.1584e-07 prot_P56597 [cytosol] + pmet_HMR_4675 [mitochondria] => ADP [mitochondria] + dUTP [mitochondria]. (No3), encoded by NME5.
- 3.1584e-07 prot_Q9Y5B8 [cytosol] + pmet_HMR_4675 [mitochondria] => ADP [mitochondria] + dUTP [mitochondria]. (No4), encoded by NME7.
- 3.1584e-07 prot_O75414 [cytosol] + pmet_HMR_4675 [mitochondria] => ADP [mitochondria] + dUTP [mitochondria]. (No5), encoded by NME6.
- 3.1584e-07 prot_P15531 [cytosol] + pmet_HMR_4675 [mitochondria] => ADP [mitochondria] + dUTP [mitochondria]. (No6), encoded by NME1.
- 3.1584e-07 prot_P22392 [cytosol] + pmet_HMR_4675 [mitochondria] => ADP [mitochondria] + dUTP [mitochondria]. (No7), encoded by NME2.
- H+ + NADPH + oxidized thioredoxin => pmet_HMR_3931 in the cytosol. (arm), encoded by TXNRD2 or TXNRD3 or TXNRD1.
- pmet_HMR_3931 + 5.9647e-06 prot_Q9NNW7 => NADP+ + thioredoxin in the cytosol. (No1), encoded by TXNRD2.
- pmet_HMR_3931 + 5.9647e-06 prot_Q86VQ6 => NADP+ + thioredoxin in the cytosol. (No2), encoded by TXNRD3.
- pmet_HMR_3931 + 5.9647e-06 prot_Q16881 => NADP+ + thioredoxin in the cytosol. (No3), encoded by TXNRD1.
- ADP + UDP + 1.4775e-06 prot_P30085 => ATP + UMP in the cytosol. (No1), encoded by CMPK1.
- 2 ATP + glutamine + H2O + HCO3- + 0.0001634 prot_P27708 => 2 ADP + carbamoyl-phosphate + glutamate + 2 H+ + Pi in the cytosol. (No1), encoded by CAD.
- aspartate + carbamoyl-phosphate + 0.00015432 prot_P27708 => H+ + N-carbamoyl-L-aspartate + Pi in the cytosol. (reversible) (No1), encoded by CAD.
- H+ + N-carbamoyl-L-aspartate + Pi + 0.00015432 prot_P27708 => aspartate + carbamoyl-phosphate in the cytosol. (No1), encoded by CAD.
- H+ + N-carbamoyl-L-aspartate + 0.00015432 prot_P27708 => (S)-dihydroorotate + H2O in the cytosol. (reversible) (No1), encoded by CAD.
- (S)-dihydroorotate + H2O + 0.00015432 prot_P27708 => H+ + N-carbamoyl-L-aspartate in the cytosol. (No1), encoded by CAD.
- (S)-dihydroorotate [cytosol] + ubiquinone [mitochondria] + 3.7037e-06 prot_Q02127 [cytosol] => orotate [cytosol] + ubiquinol [mitochondria]. (No1), encoded by DHODH.
- orotate + PRPP + 3.4294e-05 prot_P11172 => orotidine-5-phosphate + PPi in the cytosol. (reversible) (No1), encoded by UMPS.
- H+ + orotidine-5-phosphate + 3.4294e-05 prot_P11172 => CO2 + UMP in the cytosol. (No1), encoded by UMPS.
- orotidine-5-phosphate + PPi + 3.4294e-05 prot_P11172 => orotate + PRPP in the cytosol. (No1), encoded by UMPS.
- orotate [cytosol] + ubiquinol [mitochondria] + 3.7037e-06 prot_Q02127 [cytosol] => (S)-dihydroorotate [cytosol] + ubiquinone [mitochondria]. (reversible) (No1), encoded by DHODH.
- H2O + UDP => pmet_HMR_4059 in the endoplasmic reticulum. (arm), encoded by ENTPD2 or ENTPD1 or ENTPD3 or CANT1 or ENTPD5 or ENTPD8 or ENTPD4 or ENTPD6.
- 3.4336e-06 prot_Q9Y5L3 [cytosol] + pmet_HMR_4059 [endoplasmic reticulum] => H+ [endoplasmic reticulum] + Pi [endoplasmic reticulum] + UMP [endoplasmic reticulum]. (No1), encoded by ENTPD2.
- 3.4336e-06 prot_P49961 [cytosol] + pmet_HMR_4059 [endoplasmic reticulum] => H+ [endoplasmic reticulum] + Pi [endoplasmic reticulum] + UMP [endoplasmic reticulum]. (No2), encoded by ENTPD1.
- 3.4336e-06 prot_O75355 [cytosol] + pmet_HMR_4059 [endoplasmic reticulum] => H+ [endoplasmic reticulum] + Pi [endoplasmic reticulum] + UMP [endoplasmic reticulum]. (No3), encoded by ENTPD3.
- 3.4336e-06 prot_Q8WVQ1 [cytosol] + pmet_HMR_4059 [endoplasmic reticulum] => H+ [endoplasmic reticulum] + Pi [endoplasmic reticulum] + UMP [endoplasmic reticulum]. (No4), encoded by CANT1.
- 3.4336e-06 prot_O75356 [cytosol] + pmet_HMR_4059 [endoplasmic reticulum] => H+ [endoplasmic reticulum] + Pi [endoplasmic reticulum] + UMP [endoplasmic reticulum]. (No5), encoded by ENTPD5.
- 3.4336e-06 prot_Q5MY95 [cytosol] + pmet_HMR_4059 [endoplasmic reticulum] => H+ [endoplasmic reticulum] + Pi [endoplasmic reticulum] + UMP [endoplasmic reticulum]. (No6), encoded by ENTPD8.
- 3.4336e-06 prot_Q9Y227 [cytosol] + pmet_HMR_4059 [endoplasmic reticulum] => H+ [endoplasmic reticulum] + Pi [endoplasmic reticulum] + UMP [endoplasmic reticulum]. (No7), encoded by ENTPD4.
- 3.4336e-06 prot_O75354 [cytosol] + pmet_HMR_4059 [endoplasmic reticulum] => H+ [endoplasmic reticulum] + Pi [endoplasmic reticulum] + UMP [endoplasmic reticulum]. (No8), encoded by ENTPD6.
- H2O + UDP => pmet_HMR_4060 in the extracellular. (arm), encoded by ENTPD2 or ENTPD1 or ENTPD3 or CANT1 or ENTPD5 or ENTPD8 or ENTPD4 or ENTPD6.
- 3.4336e-06 prot_Q9Y5L3 [cytosol] + pmet_HMR_4060 [extracellular] => H+ [extracellular] + Pi [extracellular] + UMP [extracellular]. (No1), encoded by ENTPD2.
- 3.4336e-06 prot_P49961 [cytosol] + pmet_HMR_4060 [extracellular] => H+ [extracellular] + Pi [extracellular] + UMP [extracellular]. (No2), encoded by ENTPD1.
- 3.4336e-06 prot_O75355 [cytosol] + pmet_HMR_4060 [extracellular] => H+ [extracellular] + Pi [extracellular] + UMP [extracellular]. (No3), encoded by ENTPD3.
- 3.4336e-06 prot_Q8WVQ1 [cytosol] + pmet_HMR_4060 [extracellular] => H+ [extracellular] + Pi [extracellular] + UMP [extracellular]. (No4), encoded by CANT1.
- 3.4336e-06 prot_O75356 [cytosol] + pmet_HMR_4060 [extracellular] => H+ [extracellular] + Pi [extracellular] + UMP [extracellular]. (No5), encoded by ENTPD5.
- 3.4336e-06 prot_Q5MY95 [cytosol] + pmet_HMR_4060 [extracellular] => H+ [extracellular] + Pi [extracellular] + UMP [extracellular]. (No6), encoded by ENTPD8.
- 3.4336e-06 prot_Q9Y227 [cytosol] + pmet_HMR_4060 [extracellular] => H+ [extracellular] + Pi [extracellular] + UMP [extracellular]. (No7), encoded by ENTPD4.
- 3.4336e-06 prot_O75354 [cytosol] + pmet_HMR_4060 [extracellular] => H+ [extracellular] + Pi [extracellular] + UMP [extracellular]. (No8), encoded by ENTPD6.
- H2O + UDP-glucose => pmet_HMR_4127 in the cytosol. (arm), encoded by ENPP3 or NUDT14 or ENPP1.
- pmet_HMR_4127 + 6.3131e-08 prot_O14638 => glucose-1-phosphate + 2 H+ + UMP in the cytosol. (No1), encoded by ENPP3.